Organism: Tarenaya hassleriana
Source: MapMan bin assignment (PLAZA 5.0)

Genes assigned to this bin (1):
- THA.LOC104803556

MapMan bin: Protein translocation > nucleus > nucleocytoplasmic transport > nuclear pore complex (NPC) > outer ring > scaffold nucleoporin (NUP43)
Identifier: 23.5.1.1.1.6
Parent bin: Protein translocation > nucleus > nucleocytoplasmic transport > nuclear pore complex (NPC) > outer ring
